Prephenate biosynthesis in Mixta tenebrionis

Class: Metabolic intermediate biosynthesis. Proteins placed by automatic annotation (unreviewed entries).

Sub-pathway: prephenate from chorismate
Step 1 of 1: chorismate mutase (EC 5.4.99.5); prephenate dehydrogenase (EC 1.3.1.12). Genes: tyrA (FKM52_12410, A0A506V7D0)
  chorismate = prephenate [RHEA:13897]
  prephenate + NAD(+) = 3-(4-hydroxyphenyl)pyruvate + CO2 + NADH [RHEA:13869]
Step 1 of 1: chorismate mutase (EC 5.4.99.5); prephenate dehydratase (EC 4.2.1.51). Genes: pheA (FKM52_12395, A0A506V7C3)
  chorismate = prephenate [RHEA:13897]
  prephenate + H(+) = 3-phenylpyruvate + CO2 + H2O [RHEA:21648]
